A KEGG organism pathway
Organism: Sphingomonas paucimobilis (Prokaryotes > Bacteria > Alphaproteobacteria > Sphingomonas)
Derived from the reference map by orthology, which does not show that the pathway is active here.

Reaction sequence 1 (genes listed for only part of it):
Step 1: Acetyl-CoA => Pyruvate. Reaction R01196 or R10866. No gene is listed for this step.
Step 2: Pyruvate => Phosphoenolpyruvate. ATP + Pyruvate + Orthophosphate <=> AMP + Phosphoenolpyruvate + Diphosphate (R00206, EC 2.7.9.1). Catalysed by pyruvate, orthophosphate dikinase: DRN02_008660.
Step 3: Phosphoenolpyruvate => Oxaloacetate. Orthophosphate + Oxaloacetate <=> H2O + Phosphoenolpyruvate + CO2 (R00345, EC 4.1.1.31). Catalysed by phosphoenolpyruvate carboxylase: DRN02_014560.
Step 4: Oxaloacetate => (S)-Malate. (S)-Malate + NAD+ <=> Oxaloacetate + NADH + H+ (R00342, EC 1.1.1.37). Catalysed by malate dehydrogenase: mdh (DRN02_016240).
Step 5: (S)-Malate <=> Fumarate. (S)-Malate <=> Fumarate + H2O (R01082, EC 4.2.1.2). Catalysed by fumarate hydratase, class I: DRN02_010205; fumarate hydratase, class II: fumC (DRN02_008875).
Step 6: Fumarate <=> Succinate. Quinone + Succinate <=> Hydroquinone + Fumarate (R02164, EC 1.3.5.1). Catalysed by succinate dehydrogenase flavoprotein subunit: DRN02_016090; succinate dehydrogenase iron-sulfur subunit: DRN02_016230; succinate dehydrogenase cytochrome b subunit: sdhC (DRN02_016100); succinate dehydrogenase membrane anchor subunit: sdhD (DRN02_016095).
Step 7: Succinate => Succinyl-CoA. ATP + Succinate + CoA <=> ADP + Orthophosphate + Succinyl-CoA (R00405, EC 6.2.1.5). Catalysed by succinyl-CoA synthetase alpha subunit: sucD (DRN02_016250); succinyl-CoA synthetase beta subunit: DRN02_013370.
Step 8: Succinyl-CoA => 2-Oxoglutarate. Reaction R01197. No gene is listed for this step.
Step 9: 2-Oxoglutarate => Isocitrate. Isocitrate + NADP+ <=> 2-Oxoglutarate + CO2 + NADPH + H+ (R00267, EC 1.1.1.42). Catalysed by isocitrate dehydrogenase: DRN02_004900.
Step 10: Isocitrate => cis-Aconitate. Isocitrate <=> cis-Aconitate + H2O (R01900, EC 4.2.1.3). Catalysed by aconitate hydratase A / 2-methylisocitrate dehydratase: acnA (DRN02_008460).
Step 11: cis-Aconitate => Citrate. Citrate <=> cis-Aconitate + H2O (R01325, EC 4.2.1.3). Catalysed by aconitate hydratase A / 2-methylisocitrate dehydratase: acnA.
Step 12: Citrate => (3S)-Citryl-CoA. Reaction R01322. No gene is listed for this step.
Step 13: (3S)-Citryl-CoA => Oxaloacetate + Acetyl-CoA. Reaction R00354. No gene is listed for this step.

Further reactions:
  Acetyl-CoA => Malonyl-CoA. ATP + Acetyl-CoA + HCO3- <=> ADP + Orthophosphate + Malonyl-CoA (R00742, EC 6.4.1.2). Catalysed by acetyl-CoA carboxylase, biotin carboxylase subunit: accC (DRN02_001125); acetyl-CoA carboxylase carboxyl transferase subunit alpha: DRN02_002340; acetyl-CoA carboxylase carboxyl transferase subunit beta: DRN02_003260; acetyl-CoA carboxylase biotin carboxyl carrier protein: DRN02_001130.
  (S)-Methylmalonyl-CoA => (R)-Methylmalonyl-CoA. (R)-Methylmalonyl-CoA <=> (S)-Methylmalonyl-CoA (R02765, EC 5.1.99.1). Catalysed by methylmalonyl-CoA/ethylmalonyl-CoA epimerase: mce (DRN02_016130).
  (R)-Methylmalonyl-CoA <=> Succinyl-CoA (R00833, EC 5.4.99.2). Catalysed by methylmalonyl-CoA mutase: DRN02_016140.
  Acetoacetyl-CoA => Acetyl-CoA. 2 Acetyl-CoA <=> CoA + Acetoacetyl-CoA (R00238, EC 2.3.1.9). Catalysed by acetyl-CoA C-acetyltransferase: DRN02_010045, DRN02_017425.
  10-Formyltetrahydrofolate => 5,10-Methenyltetrahydrofolate. 5,10-Methenyltetrahydrofolate + H2O <=> 10-Formyltetrahydrofolate + H+ (R01655, EC 3.5.4.9). Catalysed by methylenetetrahydrofolate dehydrogenase (NADP+) / methenyltetrahydrofolate cyclohydrolase: folD (DRN02_000860), folD (DRN02_013255).
  5,10-Methenyltetrahydrofolate => 5,10-Methylenetetrahydrofolate. 5,10-Methylenetetrahydrofolate + NADP+ <=> 5,10-Methenyltetrahydrofolate + NADPH (R01220, EC 1.5.1.5). Catalysed by methylenetetrahydrofolate dehydrogenase (NADP+) / methenyltetrahydrofolate cyclohydrolase: folD.
  5,10-Methylenetetrahydrofolate => 5-Methyltetrahydrofolate. 5-Methyltetrahydrofolate + NAD+ <=> 5,10-Methylenetetrahydrofolate + NADH + H+ (R07168, EC 1.5.1.54). Catalysed by methylenetetrahydrofolate reductase (NADH): DRN02_007145.
  Acetate => Acetyl-CoA. ATP + Acetate + CoA <=> AMP + Diphosphate + Acetyl-CoA (R00235, EC 6.2.1.1). Catalysed by acetyl-CoA synthetase: acs (DRN02_000710), acs (DRN02_015230).

This pathway is Carbon fixation pathways in prokaryotes - Sphingomonas paucimobilis.
KEGG pathway spau00720
Class: Metabolism > Energy metabolism

Carbon fixation is an important pathway for autotrophs living in various environments. Plants and cyanobacteria fix CO2 as organic compounds using solar energy mainly by the reductive pentose phosphate cycle (also called Calvin cycle, Calvin-Benson cycle, or Calvin-Benson-Bassham cycle). There are, at least, five additional carbon fixation pathways known to exist in autotrophic bacteria and archaea, which differ in reducing compounds, energy source, and oxygen sensitivity of enzymes. (i) The reductive citric acid cycle (Arnon-Buchanan cycle) is found in microaerophiles and anaerobes, such as green sulfur bacteria. In one complete turn of this cycle, four molecules of CO2 are fixed by the enzymes that are sensitive to oxygen, resulting in the production of one molecule of oxaloacetate, which is itself an intermediate of the cycle. (ii) The reductive acetyl-CoA pathway (Wood-Ljungdahl pathway) is found in strictly anaerobic bacteria and archaea (Proteobacteria, Planctomycetes, Spirochaetes, and Euryarchaeota), some of which are methane-forming. A bifunctional enzyme, carbon monoxide dehydrogenase/acetyl-CoA synthase, catalyzes the reactions from CO2 to CO and from CO2 to a methyl group, and then to generate acetyl-CoA. (iii) The 3-hydroxypropionate bicycle is found in some green non-sulphur bacteria of the family Chloroflexaceae. In one complete turn of this bicycle, three molecules of bicarbonate are converted into one molecule of pyruvate. In addition, this bicycle provides the secondary benefit of useful intermediates for biosynthesis: acetyl-CoA, glyoxylate, and succinyl-CoA. (iv) The hydroxypropionate-hydroxybutyrate cycle is found in aerobic Crenarchaeota, Acidianus, Metallosphaera, and Sulfolobales. Some of the intermediates and the carboxylation reactions are the same as in the 3-hydroxypropionate bicycle. One complete turn of this cycle generates two molecules of acetyl-CoA, one of which is reutilized in the the cycle and the other is removed for cell material biosynthesis. (v) The dicarboxylate-hydroxybutyrate cycle was named after its intermediates: succinate (a kind of dicarboxylate) and hydroxybutyrate. This cycle has been found only in Ignicoccus hospitals, a strictly anaerobic hyperthermophilic archaea. Recent genome study suggests that this cycle may exist in Desulfurococcales (to which Ignicoccus belongs) and Thermoproteales (a taxon close to the origin of archaea). The first half of the cycle, from acetyl-CoA to succinate-CoA, corresponds to the reductive citric acid cycle and the latter half of the cycle, from succinate-CoA to two molecules of acetyl-CoA, corresponds to the hydroxypropionate-hydroxybutyrate cycle.
